Pathway: Folate biosynthesis - Bartonella kosoy
KEGG pathway bky00790
Organism: Bartonella kosoy (Prokaryotes > Bacteria > Alphaproteobacteria > Bartonella)
Derived from the reference map by orthology, which does not show that the pathway is active here.
Class: Metabolism > Metabolism of cofactors and vitamins

## Tetrahydrofolate biosynthesis, GTP => THF (module M00126, partly present)
1) GTP => Formamidopyrimidine nucleoside triphosphate. GTP + H2O <=> Formamidopyrimidine nucleoside triphosphate (R00428, EC 3.5.4.16). Catalysed by GTP cyclohydrolase IA: folE (D1093_06980).
2) Formamidopyrimidine nucleoside triphosphate => 2,5-Diaminopyrimidine nucleoside triphosphate. Formamidopyrimidine nucleoside triphosphate + H2O <=> 2,5-Diaminopyrimidine nucleoside triphosphate + Formate (R05046, EC 3.5.4.16). Catalysed by GTP cyclohydrolase IA: folE.
3) 2,5-Diaminopyrimidine nucleoside triphosphate <=> 2,5-Diamino-6-(5'-triphosphoryl-3',4'-trihydroxy-2'-oxopentyl)-amino-4-oxopyrimidine (R05048, EC 3.5.4.16). Catalysed by GTP cyclohydrolase IA: folE.
4) 2,5-Diamino-6-(5'-triphosphoryl-3',4'-trihydroxy-2'-oxopentyl)-amino-4-oxopyrimidine => 7,8-Dihydroneopterin 3'-triphosphate. 7,8-Dihydroneopterin 3'-triphosphate + H2O <=> 2,5-Diamino-6-(5'-triphosphoryl-3',4'-trihydroxy-2'-oxopentyl)-amino-4-oxopyrimidine (R04639, EC 3.5.4.16). Catalysed by GTP cyclohydrolase IA: folE.
5) 7,8-Dihydroneopterin 3'-triphosphate => Dihydroneopterin phosphate. Reaction R04638. No gene is listed for this step.
6) Dihydroneopterin phosphate => 7,8-Dihydroneopterin. Reaction R04621. No gene is listed for this step.
7) 7,8-Dihydroneopterin => 6-(Hydroxymethyl)-7,8-dihydropterin. Reaction R03504. No gene is listed for this step.
8) 6-(Hydroxymethyl)-7,8-dihydropterin => 6-Hydroxymethyl-7,8-dihydropterin diphosphate. Reaction R03503. No gene is listed for this step.
9) From the product of step 7: 6-(Hydroxymethyl)-7,8-dihydropterin => Dihydropteroate. Reaction R03066. No gene is listed for this step.
10) From the product of step 8: 6-Hydroxymethyl-7,8-dihydropterin diphosphate => Dihydropteroate. Reaction R03067. No gene is listed for this step.
11) Dihydropteroate => Dihydrofolate. ATP + Dihydropteroate + L-Glutamate <=> ADP + Orthophosphate + Dihydrofolate (R02237, EC 6.3.2.12, 6.3.2.17). Catalysed by dihydrofolate synthase / folylpolyglutamate synthase: D1093_01510.
12) Dihydrofolate <=> Tetrahydrofolate. Tetrahydrofolate + NAD+ <=> Dihydrofolate + NADH + H+ (R00936, EC 1.5.1.3). Catalysed by dihydrofolate reductase: D1093_07740. Alternatively: Tetrahydrofolate + NADP+ <=> Dihydrofolate + NADPH + H+ (R00939, EC 1.5.1.3). Catalysed by dihydrofolate reductase: D1093_07740.

## Further reactions
  GTP => 2,5-Diamino-6-(5-phospho-D-ribosylamino)pyrimidin-4(3H)-one. GTP + 4 H2O <=> Formate + 2,5-Diamino-6-(5-phospho-D-ribosylamino)pyrimidin-4(3H)-one + 2 Orthophosphate (R00425, EC 3.5.4.25). Catalysed by 3,4-dihydroxy 2-butanone 4-phosphate synthase / GTP cyclohydrolase II: ribB (D1093_04850).
  Dihydrofolate <=> Folate. Dihydrofolate + NAD+ <=> Folate + NADH + H+ (R02235, EC 1.5.1.3). Catalysed by dihydrofolate reductase: D1093_07740.
  Folate => Tetrahydrofolate. Tetrahydrofolate + 2 NAD+ <=> Folate + 2 NADH + 2 H+ (R00937, EC 1.5.1.3). Catalysed by dihydrofolate reductase: D1093_07740.
  Tetrahydrofolate <=> THF-L-glutamate. ATP + Tetrahydrofolate + L-Glutamate <=> ADP + Orthophosphate + THF-L-glutamate (R00942, EC 6.3.2.17). Catalysed by dihydrofolate synthase / folylpolyglutamate synthase: D1093_01510.
  Folate => Tetrahydrofolate. Tetrahydrofolate + 2 NADP+ <=> Folate + 2 NADPH + 2 H+ (R00940, EC 1.5.1.3). Catalysed by dihydrofolate reductase: D1093_07740.
  Dihydrofolate <=> Folate. Dihydrofolate + NADP+ <=> Folate + NADPH + H+ (R02236, EC 1.5.1.3). Catalysed by dihydrofolate reductase: D1093_07740.
  7,8-Dihydrobiopterin => Tetrahydrobiopterin. Tetrahydrobiopterin + NADP+ <=> 7,8-Dihydrobiopterin + NADPH + H+ (R11765, EC 1.5.1.3). Catalysed by dihydrofolate reductase: D1093_07740.
  THF-polyglutamate <=> THF-polyglutamate. ATP + THF-polyglutamate(n) + L-Glutamate <=> ADP + Orthophosphate + THF-polyglutamate(n+1) (R04241, EC 6.3.2.17). Catalysed by dihydrofolate synthase / folylpolyglutamate synthase: D1093_01510.

## Compounds on the reference map, across all species
GTP; Tetrahydrofolate; 5-Phospho-alpha-D-ribose 1-diphosphate; 4-Hydroxybenzoate; Chorismate; Glycolaldehyde; Dihydrobiopterin; Tetrahydrobiopterin; Dihydrofolate; Folate; 4-Aminobenzoate; Sepiapterin; Dihydropteroate; 5,6,7,8-Tetrahydromethanopterin; 6-(Hydroxymethyl)-7,8-dihydropterin; 2,5-Diamino-6-(5-phospho-D-ribosylamino)pyrimidin-4(3H)-one; Pyrimidodiazepine; 7,8-Dihydrobiopterin; THF-polyglutamate; 6-Pyruvoyltetrahydropterin; 6-Lactoyl-5,6,7,8-tetrahydropterin; 6-Hydroxymethyl-7,8-dihydropterin diphosphate; 7,8-Dihydroneopterin; 7,8-Dihydroneopterin 3'-triphosphate; Formamidopyrimidine nucleoside triphosphate; 2,5-Diaminopyrimidine nucleoside triphosphate; Molybdopterin; Dihydroneopterin phosphate; Neopterin; 7,8-Dihydromethanopterin; 2,5-Diamino-6-(5'-triphosphoryl-3',4'-trihydroxy-2'-oxopentyl)-amino-4-oxopyrimidine; Biopterin; THF-L-glutamate; 4-Amino-4-deoxychorismate; 4a-Hydroxytetrahydrobiopterin; 7-Cyano-7-carbaguanine; 7-Aminomethyl-7-carbaguanine; Molybdoenzyme molybdenum cofactor; Precursor Z; Tetrahydrosarcinapterin; Adenylated molybdopterin; Guanylyl molybdenum cofactor; 6-Carboxy-5,6,7,8-tetrahydropterin; 7-Carboxy-7-carbaguanine; L-threo-Tetrahydrobiopterin; 4-(beta-D-Ribofuranosyl)aniline 5'-phosphate; N-[(7,8-Dihydropterin-6-yl)methyl]-4-(beta-D-ribofuranosyl)aniline 5'-phosphate; 7,8-Dihydroneopterin 2'-phosphate; 7,8-Dihydroneopterin 2',3'-cyclic phosphate; 5,6,7,8-Tetrahydromonapterin; 7,8-Dihydromonapterin; 7,8-Dihydroxanthopterin; 7,8-Dihydromonapterin 3'-triphosphate; 4-(beta-D-Ribofuranosyl)phenol 5'-phosphate; (8S)-3',8-Cyclo-7,8-dihydroguanosine 5'-triphosphate; Cytidylyl molybdenum cofactor; Thio-molybdenum cofactor; 6-(1'-Hydroxy-2'-oxopropyl)-tetrahydropterin

## Related pathways
  Purine metabolism; Phenylalanine, tyrosine and tryptophan biosynthesis; One carbon pool by folate; Methane metabolism
